Phenylacetate degradation in Tardiphaga robiniae

Class: Aromatic compound metabolism. Proteins placed by automatic annotation (unreviewed entries).

Member: phenylacetate--CoA ligase (EC 6.2.1.30). Genes: A4A58_09410 (A0A163YKH5)
  2-phenylacetate + ATP + CoA = phenylacetyl-CoA + AMP + diphosphate [RHEA:20956]
